Galactose metabolism - Rothia terrae
KEGG pathway rter00052
Organism: Rothia terrae (Prokaryotes > Bacteria > Actinomycetota > Rothia)
Derived from the reference map by orthology, which does not show that the pathway is active here.
Class: Metabolism > Carbohydrate metabolism

## Galactose degradation, Leloir pathway, galactose => alpha-D-glucose-1P (module M00632, complete in this genome)
(1) D-Galactose <=> alpha-D-Galactose (R10619, EC 5.1.3.3). Catalysed by aldose 1-epimerase: IDM49_11075.
(2) alpha-D-Galactose => alpha-D-Galactose 1-phosphate. ATP + alpha-D-Galactose <=> ADP + alpha-D-Galactose 1-phosphate (R01092, EC 2.7.1.6). Catalysed by galactokinase: IDM49_00290, galK (IDM49_00780).
(3) alpha-D-Galactose 1-phosphate + UDP-glucose <=> UDP-alpha-D-galactose + D-Glucose 1-phosphate. UDP-glucose + alpha-D-Galactose 1-phosphate <=> D-Glucose 1-phosphate + UDP-alpha-D-galactose (R00955, EC 2.7.7.12). Catalysed by UDPglucose--hexose-1-phosphate uridylyltransferase: IDM49_11105, galT (IDM49_00775).
(4) UDP-alpha-D-galactose <=> UDP-glucose. UDP-glucose <=> UDP-alpha-D-galactose (R00291, EC 5.1.3.2). Catalysed by UDP-glucose 4-epimerase: galE (IDM49_03980).

## Further reactions
- UDP-alpha-D-galactose <=> UDP-alpha-D-galactofuranose (R00505, EC 5.4.99.9). Catalysed by UDP-galactopyranose mutase: glf (IDM49_04345).
- D-Tagatose 6-phosphate <=> D-Tagatose 1,6-bisphosphate. D-Tagatose 6-phosphate + ATP <=> D-Tagatose 1,6-bisphosphate + ADP (R03236, EC 2.7.1.11). Catalysed by ATP-dependent phosphofructokinase / diphosphate-dependent phosphofructokinase: IDM49_03000.
- Lactose => alpha-D-Glucose + D-Galactose. Lactose + H2O <=> alpha-D-Glucose + D-Galactose (R01678, EC 3.2.1.23). Catalysed by beta-galactosidase: IDM49_00765.
- Galactan => D-Galactose. Galactan + H2O <=> D-Galactose + Galactan (R01105, EC 3.2.1.23). Catalysed by beta-galactosidase: IDM49_00765.
- Sucrose => D-Glucose + D-Fructose. Sucrose + H2O <=> D-Fructose + D-Glucose (R00801, EC 3.2.1.10, 3.2.1.20, 3.2.1.26). Catalysed by oligo-1,6-glucosidase: IDM49_03570, IDM49_03575; alpha-glucosidase: IDM49_10580; beta-fructofuranosidase: IDM49_10710, IDM49_03055, IDM49_03060, IDM49_03065.
- Raffinose => Melibiose. Raffinose + H2O <=> Melibiose + D-Fructose (R02410, EC 3.2.1.26). Catalysed by beta-fructofuranosidase: IDM49_10710, IDM49_03055, IDM49_03060, IDM49_03065.
- Stachyose => D-Gal alpha 1->6D-Gal alpha 1->6D-Glucose. Stachyose + H2O <=> D-Gal alpha 1->6D-Gal alpha 1->6D-Glucose + D-Fructose (R03635, EC 3.2.1.26). Catalysed by beta-fructofuranosidase: IDM49_10710, IDM49_03055, IDM49_03060, IDM49_03065.
- D-Glucose 1-phosphate <=> UDP-glucose. UTP + D-Glucose 1-phosphate <=> Diphosphate + UDP-glucose (R00289, EC 2.7.7.9). Catalysed by UTP--glucose-1-phosphate uridylyltransferase: galU (IDM49_03620).
- D-Glucose 1-phosphate <=> alpha-D-Glucose 6-phosphate (R00959, EC 5.4.2.2). Catalysed by phosphoglucomutase: IDM49_01260.

## Modules complete in this genome
- Galactose degradation, Leloir pathway, galactose => alpha-D-glucose-1P (M00632)
- UDP-Gal biosynthesis, Gal => UDP-Gal (M00554)
- UDP-Galf biosynthesis, UDP-Glc => UDP-Galf (M01004)
